# Alanine, aspartate and glutamate metabolism - Permianibacter aggregans
KEGG pathway pagr00250
Organism: Permianibacter aggregans (Prokaryotes > Bacteria > other Gammaproteobacteria > Permianibacter)
Projected from a reference pathway through KEGG orthologs, so not all of it need apply to this organism.
Class: Metabolism > Amino acid metabolism

Reactions:
- 4-Aminobutanoate <=> Succinate semialdehyde. 4-Aminobutanoate + 2-Oxoglutarate <=> Succinate semialdehyde + L-Glutamate (R01648, EC 2.6.1.19). Catalysed by 4-aminobutyrate aminotransferase: gabT (E2H98_06955).
- L-Glutamate <=> Ammonia + 2-Oxoglutarate. L-Glutamate + NAD+ + H2O <=> 2-Oxoglutarate + Ammonia + NADH + H+ (R00243, EC 1.4.1.2). Catalysed by glutamate dehydrogenase: E2H98_15300.
- L-Glutamate <=> Ammonia + 2-Oxoglutarate. L-Glutamate + NADP+ + H2O <=> 2-Oxoglutarate + Ammonia + NADPH + H+ (R00248, EC 1.4.1.13). Catalysed by glutamate synthase (NADPH) large chain: gltB (E2H98_16325); glutamate synthase (NADPH) small chain: E2H98_16330.
- L-Glutamine + 2-Oxoglutarate => L-Glutamate. 2 L-Glutamate + NADP+ <=> L-Glutamine + 2-Oxoglutarate + NADPH + H+ (R00114, EC 1.4.1.13). Catalysed by glutamate synthase (NADPH) large chain: gltB; glutamate synthase (NADPH) small chain: E2H98_16330.
- L-Glutamate => L-Glutamine. ATP + L-Glutamate + Ammonia <=> ADP + Orthophosphate + L-Glutamine (R00253, EC 6.3.1.2). Catalysed by glutamine synthetase: E2H98_06300, E2H98_11905, E2H98_17480, E2H98_17490.
- L-Glutamine => Ammonia + L-Glutamate. L-Glutamine + H2O <=> L-Glutamate + Ammonia (R00256, EC 3.5.1.2, 6.3.5.5). Catalysed by glutaminase: E2H98_09635; carbamoyl-phosphate synthase large subunit: carB (E2H98_13155); carbamoyl-phosphate synthase small subunit: carA (E2H98_13150).
- L-Glutamine => Carbamoyl phosphate. 2 ATP + L-Glutamine + HCO3- + H2O <=> 2 ADP + Orthophosphate + L-Glutamate + Carbamoyl phosphate (R00575, EC 6.3.5.5). Catalysed by carbamoyl-phosphate synthase large subunit: carB; carbamoyl-phosphate synthase small subunit: carA.
- L-Glutamine => D-Glucosamine 6-phosphate. L-Glutamine + D-Fructose 6-phosphate <=> L-Glutamate + D-Glucosamine 6-phosphate (R00768, EC 2.6.1.16). Catalysed by glutamine---fructose-6-phosphate transaminase (isomerizing): glmS (E2H98_09615), E2H98_11290.
- L-Glutamine => 5-Phosphoribosylamine. 5-Phosphoribosylamine + Diphosphate + L-Glutamate <=> L-Glutamine + 5-Phospho-alpha-D-ribose 1-diphosphate + H2O (R01072, EC 2.4.2.14). Catalysed by amidophosphoribosyltransferase: purF (E2H98_02110).
- (S)-1-Pyrroline-5-carboxylate <=> L-Glutamate. (S)-1-Pyrroline-5-carboxylate + NAD+ + 2 H2O <=> L-Glutamate + NADH + H+ (R00707, EC 1.2.1.88). Catalysed by RHH-type transcriptional regulator, proline utilization regulon repressor / proline dehydrogenase / delta 1-pyrroline-5-carboxylate dehydrogenase: putA (E2H98_13095).
- (S)-1-Pyrroline-5-carboxylate <=> L-Glutamate. (S)-1-Pyrroline-5-carboxylate + NADP+ + 2 H2O <=> L-Glutamate + NADPH + H+ (R00708, EC 1.2.1.88). Catalysed by RHH-type transcriptional regulator, proline utilization regulon repressor / proline dehydrogenase / delta 1-pyrroline-5-carboxylate dehydrogenase: putA.
- Pyruvate => L-Alanine. L-Alanine + NAD+ + H2O <=> Pyruvate + Ammonia + NADH + H+ (R00396, EC 1.4.1.1). Catalysed by alanine dehydrogenase: ald (E2H98_01170).
- L-Aspartate <=> Oxaloacetate. L-Aspartate + 2-Oxoglutarate <=> Oxaloacetate + L-Glutamate (R00355, EC 2.6.1.1). Catalysed by aspartate aminotransferase: E2H98_17390; aspartate aminotransferase: E2H98_00500.
- L-Aspartate => Oxaloacetate. L-Aspartate + H2O + Oxygen <=> Oxaloacetate + Ammonia + Hydrogen peroxide (R00357, EC 1.4.3.16). Catalysed by L-aspartate oxidase: nadB (E2H98_17020).
- L-Asparagine => L-Aspartate. L-Asparagine + H2O <=> L-Aspartate + Ammonia (R00485, EC 3.5.1.1). Catalysed by L-asparaginase: ansA (E2H98_02695); L-asparaginase / beta-aspartyl-peptidase: E2H98_01810.
- L-Aspartate <=> D-Aspartate (R00491, EC 5.1.1.13). Catalysed by aspartate racemase: E2H98_14265.
- L-Aspartate <=> L-Asparagine. ATP + L-Aspartate + L-Glutamine + H2O <=> AMP + Diphosphate + L-Asparagine + L-Glutamate (R00578, EC 6.3.5.4). Catalysed by asparagine synthase (glutamine-hydrolysing): E2H98_07680, E2H98_08300, E2H98_10490, E2H98_10565.
- L-Aspartate => N6-(1,2-Dicarboxyethyl)-AMP. GTP + IMP + L-Aspartate <=> GDP + Orthophosphate + N6-(1,2-Dicarboxyethyl)-AMP (R01135, EC 6.3.4.4). Catalysed by adenylosuccinate synthase: E2H98_12970.
- N6-(1,2-Dicarboxyethyl)-AMP => Fumarate. N6-(1,2-Dicarboxyethyl)-AMP <=> Fumarate + AMP (R01083, EC 4.3.2.2). Catalysed by adenylosuccinate lyase: purB (E2H98_00620).
- L-Aspartate => N-Carbamoyl-L-aspartate. Carbamoyl phosphate + L-Aspartate <=> Orthophosphate + N-Carbamoyl-L-aspartate (R01397, EC 2.1.3.2). Catalysed by aspartate carbamoyltransferase catalytic subunit: E2H98_06005.
- L-Aspartate => N-(L-Arginino)succinate. ATP + L-Citrulline + L-Aspartate <=> AMP + Diphosphate + N-(L-Arginino)succinate (R01954, EC 6.3.4.5). Catalysed by argininosuccinate synthase: E2H98_01935.
- N-(L-Arginino)succinate => Fumarate. N-(L-Arginino)succinate <=> Fumarate + L-Arginine (R01086, EC 4.3.2.1). Catalysed by argininosuccinate lyase / amino-acid N-acetyltransferase: argH (E2H98_01930).
